A KEGG organism pathway
Organism: Dickeya fangzhongdai DSM 101947 (Prokaryotes > Bacteria > Enterobacteria > Dickeya)
The steps and any description are KEGG's general ones. This genome's genes are matched to them by orthology.

Reaction sequence 1
1. Choline => Betaine aldehyde. Choline + Acceptor <=> Betaine aldehyde + Reduced acceptor (R01025, EC 1.1.99.1). Catalysed by choline dehydrogenase: betA (CVE23_14010).
2. Betaine aldehyde => Betaine. Betaine aldehyde + NAD+ + H2O <=> Betaine + NADH + 2 H+ (R02565, EC 1.2.1.8). Catalysed by betaine-aldehyde dehydrogenase: CVE23_14015. Alternatively: Betaine aldehyde + NADP+ + H2O <=> Betaine + NADPH + 2 H+ (R02566, EC 1.2.1.8). Catalysed by betaine-aldehyde dehydrogenase: CVE23_14015.

Reaction sequence 2
1. L-Serine + L-Homocysteine => L-Cystathionine. L-Serine + L-Homocysteine <=> L-Cystathionine + H2O (R01290, EC 4.2.1.22). Catalysed by cystathionine beta-synthase: CVE23_12340.
2. L-Cystathionine => L-Cysteine. L-Cystathionine + H2O <=> L-Cysteine + Ammonia + 2-Oxobutanoate (R01001, EC 4.4.1.1). Catalysed by cystathionine gamma-lyase: CVE23_12345.

Reaction sequence 3 (genes listed for only part of it)
1. Tetrahydrofolate <=> 5,10-Methylenetetrahydrofolate. 5,10-Methylenetetrahydrofolate + Glycine + H2O <=> Tetrahydrofolate + L-Serine (R00945, EC 2.1.2.1). Catalysed by glycine hydroxymethyltransferase: CVE23_16435.
2. 5,10-Methylenetetrahydrofolate <=> 5,10-Methenyltetrahydrofolate. 5,10-Methylenetetrahydrofolate + NADP+ <=> 5,10-Methenyltetrahydrofolate + NADPH (R01220, EC 1.5.1.5). Catalysed by methylenetetrahydrofolate dehydrogenase (NADP+) / methenyltetrahydrofolate cyclohydrolase: CVE23_15505.
3. 5,10-Methenyltetrahydrofolate <=> 10-Formyltetrahydrofolate. 5,10-Methenyltetrahydrofolate + H2O <=> 10-Formyltetrahydrofolate + H+ (R01655, EC 3.5.4.9). Catalysed by methylenetetrahydrofolate dehydrogenase (NADP+) / methenyltetrahydrofolate cyclohydrolase: CVE23_15505.
4. 10-Formyltetrahydrofolate <=> Tetrahydrofolate. Reaction R00943. No gene is listed for this step.

Further reactions
- L-Methionine => S-Adenosyl-L-methionine. Orthophosphate + Diphosphate + S-Adenosyl-L-methionine <=> ATP + L-Methionine + H2O (R00177, EC 2.5.1.6). Catalysed by S-adenosylmethionine synthetase: metK (CVE23_19395).
- 5-Methyltetrahydrofolate <=> Tetrahydrofolate. 5-Methyltetrahydrofolate + L-Homocysteine <=> Tetrahydrofolate + L-Methionine (R00946, EC 2.1.1.13). Catalysed by 5-methyltetrahydrofolate--homocysteine methyltransferase: CVE23_20005.
- Tetrahydrofolate <=> 5,10-Methylenetetrahydrofolate. [Protein]-S8-aminomethyldihydrolipoyllysine + Tetrahydrofolate <=> Dihydrolipoylprotein + 5,10-Methylenetetrahydrofolate + Ammonia (R04125, EC 2.1.2.10). Catalysed by glycine cleavage system T protein (aminomethyltransferase): gcvT (CVE23_03775).
- 5,10-Methylenetetrahydrofolate <=> Dihydrofolate. dUMP + 5,10-Methylenetetrahydrofolate <=> Dihydrofolate + dTMP (R02101, EC 2.1.1.45). Catalysed by thymidylate synthase: CVE23_05215.
- Dihydrofolate <=> Tetrahydrofolate. Tetrahydrofolate + NAD+ <=> Dihydrofolate + NADH + H+ (R00936, EC 1.5.1.3). Catalysed by dihydrofolate reductase: CVE23_19130.
- Dihydrofolate <=> Tetrahydrofolate. Tetrahydrofolate + NADP+ <=> Dihydrofolate + NADPH + H+ (R00939, EC 1.5.1.3). Catalysed by dihydrofolate reductase: CVE23_19130.
- 5,10-Methylenetetrahydrofolate => 5-Methyltetrahydrofolate. 5-Methyltetrahydrofolate + NAD+ <=> 5,10-Methylenetetrahydrofolate + NADH + H+ (R07168, EC 1.5.1.54). Catalysed by methylenetetrahydrofolate reductase (NADH): metF (CVE23_21230).
- 5,10-Methenyltetrahydrofolate => Folinic acid. Folinic acid <=> 5,10-Methenyltetrahydrofolate + H2O (R02300, EC 2.1.2.10). Catalysed by glycine cleavage system T protein (aminomethyltransferase): gcvT.
- Folinic acid => 5,10-Methenyltetrahydrofolate. ATP + Folinic acid + H+ <=> ADP + Orthophosphate + 5,10-Methenyltetrahydrofolate (R02301, EC 6.3.3.2). Catalysed by 5-formyltetrahydrofolate cyclo-ligase: CVE23_02530.
- 5,10-Methenyltetrahydrofolate => Tetrahydrofolate. 5'-Phosphoribosylglycinamide + 5,10-Methenyltetrahydrofolate + H2O <=> 5'-Phosphoribosyl-N-formylglycinamide + Tetrahydrofolate (R04326, EC 2.1.2.2). Catalysed by phosphoribosylglycinamide formyltransferase 1: CVE23_06410.
- 10-Formyltetrahydrofolate => Tetrahydrofolate. 10-Formyltetrahydrofolate + H2O <=> Formate + Tetrahydrofolate (R00944, EC 3.5.1.10). Catalysed by formyltetrahydrofolate deformylase: purU (CVE23_10870).
- 10-Formyltetrahydrofolate <=> Tetrahydrofolate. 10-Formyltetrahydrofolate + 5'-Phosphoribosylglycinamide <=> Tetrahydrofolate + 5'-Phosphoribosyl-N-formylglycinamide (R04325, EC 2.1.2.2). Catalysed by phosphoribosylglycinamide formyltransferase 1: CVE23_06410.
- 10-Formyltetrahydrofolate <=> Tetrahydrofolate. 10-Formyltetrahydrofolate + 1-(5'-Phosphoribosyl)-5-amino-4-imidazolecarboxamide <=> Tetrahydrofolate + 1-(5'-Phosphoribosyl)-5-formamido-4-imidazolecarboxamide (R04560, EC 2.1.2.3). Catalysed by phosphoribosylaminoimidazolecarboxamide formyltransferase / IMP cyclohydrolase: purH (CVE23_01320).
- Folate => Tetrahydrofolate. Tetrahydrofolate + 2 NAD+ <=> Folate + 2 NADH + 2 H+ (R00937, EC 1.5.1.3). Catalysed by dihydrofolate reductase: CVE23_19130.
- Folate => Tetrahydrofolate. Tetrahydrofolate + 2 NADP+ <=> Folate + 2 NADPH + 2 H+ (R00940, EC 1.5.1.3). Catalysed by dihydrofolate reductase: CVE23_19130.
- Folate <=> Dihydrofolate. Dihydrofolate + NAD+ <=> Folate + NADH + H+ (R02235, EC 1.5.1.3). Catalysed by dihydrofolate reductase: CVE23_19130.
- Folate <=> Dihydrofolate. Dihydrofolate + NADP+ <=> Folate + NADPH + H+ (R02236, EC 1.5.1.3). Catalysed by dihydrofolate reductase: CVE23_19130.

Other genes on the map
- CVE23_03785: glycine dehydrogenase (aminomethyl-transferring) [K00281; EC 1.4.4.2]
- lpdA (CVE23_18730): dihydrolipoyl dehydrogenase [K00382; EC 1.8.1.4]
- gcvH (CVE23_03780): glycine cleavage system protein H [K02437]

Compounds on the reference map, across all species
ATP; S-Adenosyl-L-methionine; S-Adenosyl-L-homocysteine; Glycine; L-Serine; L-Methionine; L-Cysteine; Tetrahydrofolate; Choline; 5,10-Methylenetetrahydrofolate; L-Homocysteine; Adenosine; Sarcosine; 10-Formyltetrahydrofolate; dTMP; dUMP; Dihydrofolate; 5-Methyltetrahydrofolate; 5,10-Methenyltetrahydrofolate; Folate; Betaine aldehyde; 5-Formiminotetrahydrofolate; Betaine; N,N-Dimethylglycine; L-Cystathionine; Folinic acid

The pathway described above: One carbon pool by folate - Dickeya fangzhongdai DSM 101947
KEGG pathway dfn00670
Class: Metabolism > Metabolism of cofactors and vitamins

Modules complete in this genome
- Tetrahydrofolate biosynthesis, GTP => THF (M00126)
- Cysteine biosynthesis, homocysteine + serine => cysteine (M00338)
- Betaine biosynthesis, choline => betaine (M00555)
- Glycine cleavage system (M00621)

Related pathways
- Glycine, serine and threonine metabolism; Cysteine and methionine metabolism; Folate biosynthesis
